# ABC transporters - Ammonifex degensii
KEGG pathway adg02010
Organism: Ammonifex degensii (Prokaryotes > Bacteria > Clostridia > Ammonifex)
Genes are placed on KEGG's reference pathway by orthology. The organism may not use every step.
Class: Environmental Information Processing > Membrane transport

The ATP-binding cassette (ABC) transporters form one of the largest known protein families, and are widespread in bacteria, archaea, and eukaryotes. They couple ATP hydrolysis to active transport of a wide variety of substrates such as ions, sugars, lipids, sterols, peptides, proteins, and drugs. The structure of a prokaryotic ABC transporter usually consists of three components; typically two integral membrane proteins each having six transmembrane segments, two peripheral proteins that bind and hydrolyze ATP, and a periplasmic (or lipoprotein) substrate-binding protein. Many of the genes for the three components form operons as in fact observed in many bacterial and archaeal genomes. On the other hand, in a typical eukaryotic ABC transporter, the membrane spanning protein and the ATP-binding protein are fused, forming a multi-domain protein with the membrane-spanning domain (MSD) and the nucleotide-binding domain (NBD).

Interactions and regulation (reference wiring, genes placed by orthology):
  Key: -> activation, -| inhibition, => induced expression, =| repressed expression, --- binding, -+- dissociation, ..> indirect effect, -/- lost interaction, ... state change.
  Orthophosphate is linked to the complex of Adeg_1013 [pstB] + Adeg_0454 [pstA] + Adeg_0455 [pstC] + Adeg_0456 [pstS] (relation type not given)
  Molybdate/Tungstate is linked to the complex of Adeg_0642 [wtpC] + Adeg_0641 [wtpB] + Adeg_0640 [wtpA] (relation type not given)
  L-Glutamine is linked to the complex of Adeg_2055 [glnQ] + Adeg_2054 [glnP] + Adeg_2053 [glnH] (relation type not given)
  Lipopolysaccharide is linked to Adeg_0506 [wzm] (relation type not given)
  L-Valine/L-Leucine/L-Isoleucine is linked to the complex of Adeg_1489 [livF]/Adeg_1593 [livF] + Adeg_1488 [livG]/Adeg_1598 [livG] + Adeg_1487 [livM]/Adeg_1595 [livM] + Adeg_1596 [livH] + Adeg_1490 [livK]/Adeg_1594 [livK] (relation type not given)
  Zinc cation is linked to the complex of Adeg_1214 [znuC] + Adeg_1213 [znuB] + Adeg_1215 [znuA] (relation type not given)
  Cobalt ion is linked to the complex of Adeg_0929 [cbiQ]/Adeg_1961 [cbiQ] + Adeg_0927 [cbiM]/Adeg_1959 [cbiM] + Adeg_0930 [cbiO]/Adeg_1205 [cbiO] + Adeg_0928 [cbiN]/Adeg_1960 [cbiN] (relation type not given)
  Nickel is linked to the complex of Adeg_0929 [cbiQ]/Adeg_1961 [cbiQ] + Adeg_0927 [cbiM]/Adeg_1959 [cbiM] + Adeg_0930 [cbiO]/Adeg_1205 [cbiO] (relation type not given)
  Biotin is linked to Adeg_0991 [bioY] (relation type not given)
  Biotin is linked to Adeg_0991 [bioY] (relation type not given)

Genes:
  Adeg_0640: extracellular solute-binding protein family 1 [K15495]
  Adeg_0641: binding-protein-dependent transport systems inner membrane component [K15496]
  Adeg_0642: ABC transporter related protein [K15497; EC 7.3.2.5, 7.3.2.6]
  Adeg_0456: phosphate binding protein [K02040]
  Adeg_0455: phosphate ABC transporter, inner membrane subunit PstC [K02037]
  Adeg_0454: phosphate ABC transporter, inner membrane subunit PstA [K02038]
  Adeg_1013: phosphate ABC transporter, ATPase subunit [K02036; EC 7.3.2.1]
  Adeg_2053: extracellular solute-binding protein family 3 [K10036]
  Adeg_2054: polar amino acid ABC transporter, inner membrane subunit [K10037]
  Adeg_2055: ABC transporter related protein [K10038; EC 7.4.2.1]
  Adeg_1490: Extracellular ligand-binding receptor [K01999]
  Adeg_1594: Extracellular ligand-binding receptor [K01999]
  Adeg_1596: inner-membrane translocator [K01997]
  Adeg_1487: inner-membrane translocator [K01998]
  Adeg_1595: inner-membrane translocator [K01998]
  Adeg_1488: ABC transporter related protein [K01995]
  Adeg_1598: ABC transporter related protein [K01995]
  Adeg_1489: ABC transporter related protein [K01996]
  Adeg_1593: ABC transporter related protein [K01996]
  Adeg_1215: periplasmic solute binding protein [K09815]
  Adeg_1213: ABC-3 protein [K09816]
  Adeg_1214: ABC transporter related protein [K09817; EC 7.2.2.20]
  Adeg_0928: cobalt transport protein [K02009]
  Adeg_1960: hypothetical protein [K02009]
  Adeg_0927: cobalamin biosynthesis protein CbiM [K02007]
  Adeg_1959: cobalamin (vitamin B12) biosynthesis CbiM protein [K02007]
  Adeg_0929: cobalt ABC transporter, inner membrane subunit CbiQ [K02008]
  Adeg_1961: cobalt ABC transporter, inner membrane subunit CbiQ [K02008]
  Adeg_0930: cobalt ABC transporter, ATPase subunit [K02006]
  Adeg_1205: ABC transporter related protein [K02006]
  Adeg_0991: BioY protein [K03523]
  Adeg_0506: ABC-2 type transporter [K09690]
  Adeg_0472: protein of unknown function DUF214 [K09811]
  Adeg_0471: cell division ATP-binding protein FtsE [K09812]

Compounds on the reference map, across all species:
Orthophosphate; L-Glutamate; D-Glucose; Heme; Manganese; Glycine; Zinc cation; L-Alanine; L-Lysine; L-Aspartate; Glutathione; Sulfate; L-Arginine; L-Glutamine; L-Serine; Copper; L-Ornithine; L-Phenylalanine; Urea; Nitrite; Sucrose; sn-Glycerol 3-phosphate; D-Fructose; Oligopeptide; Dipeptide; Choline; Glycerol; Biotin; D-Ribose; L-Leucine; Putrescine; L-Histidine; myo-Inositol; N-Acetyl-D-glucosamine; L-Proline; L-Amino acid; D-Mannose; Cobalt ion; D-Xylose; L-Valine; Cellobiose; L-Threonine; Maltose; Adenosine; Lactose; Nitrate; Taurine; Riboflavin; L-Arabinose; HCO3-; Nickel; Inosine; Uridine; Spermidine; Thiosulfate; Deoxyguanosine; D-Galacturonate; Lipopolysaccharide; Thiamine; Xylitol; Guanosine; Mannitol; L-Isoleucine; 5-Aminolevulinate; Pectate; Cytidine; Carnitine; L-Cystine; Raffinose; Erythritol; Deoxyuridine; Deoxyadenosine; Betaine; D-Sorbitol; D-Methionine; Phospholipid; Deoxycytidine; Choline sulfate; Cyclomaltodextrin; alpha,alpha-Trehalose; Orthophosphoric monoester; Hydroxyproline; Inositol 1-phosphate; 4-Trimethylammoniobutanoate; 4-Amino-5-hydroxymethyl-2-methylpyrimidine; Sodium cation; Cyanate; D-Allose; Phthalate; Xylobiose; Bacitracin; Chitobiose; Nopaline; D-Rhamnose; Xanthosine; Lipoprotein; Maltotriose; Maltodextrin; Oleandomycin; Isomaltotriose; Digalacturonate; 2-Aminoethylphosphonate; Galactose oligosaccharide; Methyl beta-D-galactoside; (E)-4-(Trimethylammonio)but-2-enoate; Octopine; Ciprofloxacin; Melibiose; Deoxyinosine; Vitamin B12; Fe(III)hydroxamate; Fe(III)dicitrate; Fe-enterobactin; Molybdate; Norfloxacin; Capsular polysaccharide; Lipo-oligosaccharide; Teichoic acid; Hemine; Sparfloxacin; Moxifloxacin; Polymyxin B; Colistin sulfate; Fe2+; Fe3+; Alkanesulfonate; Coelichelin; AI-2; Mannopine; Nickel(2+); N-Formyl-4-amino-5-aminomethyl-2-methylpyrimidine; alpha-1,5-L-Arabinobiose; alpha-1,5-L-Arabinotriose; alpha-1,5-L-Arabinotetraose; Aldotetraouronic acid; Tungstate; D-Galactofuranose; S-Methyl-L-cysteine; Maltotetraose
